Organism: Hafnia alvei FB1. Proteins placed by automatic annotation (unreviewed entries).

Sub-pathway: malonyl-CoA from acetyl-CoA
Step 1 of 1: biotin carboxylase (EC 6.3.4.14). Genes: AT03_19755 (A0A097R6R4)
  N(6)-biotinyl-L-lysyl-[protein] + hydrogencarbonate + ATP = N(6)-carboxybiotinyl-L-lysyl-[protein] + ADP + phosphate + H(+) [RHEA:13501]
Step 1 of 1: acetyl-CoA carboxytransferase (EC 2.1.3.15). Genes: accD (AT03_14915, A0A097R4A5), accA (AT03_17390, A0A097R5J8)
  N(6)-carboxybiotinyl-L-lysyl-[protein] + acetyl-CoA = N(6)-biotinyl-L-lysyl-[protein] + malonyl-CoA [RHEA:54728]

Pathway: malonyl-CoA biosynthesis (lipid metabolism) in Hafnia alvei FB1.
